A KEGG organism pathway
Organism: Lentilactobacillus curieae (Prokaryotes > Bacteria > Bacilli > Lentilactobacillus)
The steps and any description are KEGG's general ones. This genome's genes are matched to them by orthology.

## Reactions
  D-Glucose 1-phosphate => UDP-glucose. UTP + D-Glucose 1-phosphate <=> Diphosphate + UDP-glucose (R00289, EC 2.7.7.9). Catalysed by UTP--glucose-1-phosphate uridylyltransferase: PL11_007935.
  D-Glucose 1-phosphate <=> D-Glucose 6-phosphate (R08639, EC 5.4.2.2). Catalysed by phosphoglucomutase: PL11_004980.
  D-Glucose => D-Glucose 6-phosphate. ATP + D-Glucose <=> ADP + D-Glucose 6-phosphate (R00299, EC 2.7.1.2). Catalysed by glucokinase: PL11_008660.
  beta-D-Glucose 1-phosphate <=> D-Glucose 6-phosphate (R11310, EC 5.4.2.6). Catalysed by beta-phosphoglucomutase: PL11_005130, PL11_008235.
  D-Glucose 6-phosphate <=> D-Fructose 6-phosphate (R00771, EC 5.3.1.9). Catalysed by glucose-6-phosphate isomerase: pgi (PL11_000045), pgi (PL11_001525).
  Cellobiose => D-Glucose. Cellobiose + H2O <=> 2 D-Glucose (R00306, EC 3.2.1.21). Catalysed by beta-glucosidase: PL11_003215.
  Cellobiose => 6-Phospho-beta-D-glucosyl-(1,4)-D-glucose. Protein N(pi)-phospho-L-histidine + Cellobiose <=> Protein histidine + 6-Phospho-beta-D-glucosyl-(1,4)-D-glucose (R11172, EC 2.7.1.205). Catalysed by cellobiose PTS system EIIA component: PL11_007355; cellobiose PTS system EIIB component: PL11_007350.
  Cellodextrin => Cellobiose + D-Glucose. Cellodextrin + (n-2) H2O <=> (n-2) D-Glucose + Cellobiose (R02887, EC 3.2.1.21). Catalysed by beta-glucosidase: PL11_003215.
  Maltose => D-Glucose. Maltose + H2O <=> 2 D-Glucose (R00028, EC 3.2.1.20). Catalysed by alpha-glucosidase: PL11_003305.
  Maltose => D-Glucose + beta-D-Glucose 1-phosphate. Maltose + Orthophosphate <=> D-Glucose + beta-D-Glucose 1-phosphate (R01555, EC 2.4.1.8). Catalysed by maltose phosphorylase: PL11_004475.
  Dextrin => D-Glucose. Dextrin + H2O <=> D-Glucose + Dextrin (R01791, EC 3.2.1.10). Catalysed by oligo-1,6-glucosidase: PL11_003110.
  Sucrose => D-Glucose + D-Fructose. Sucrose + H2O <=> D-Fructose + D-Glucose (R00801, EC 3.2.1.10, 3.2.1.20). Catalysed by oligo-1,6-glucosidase: PL11_003110; alpha-glucosidase: PL11_003305.
  D-Fructose => D-Fructose 6-phosphate. ATP + D-Fructose <=> ADP + D-Fructose 6-phosphate (R00760, EC 2.7.1.4). Catalysed by fructokinase: PL11_001535.
  Sucrose <=> D-Fructose + D-Glucose 1-phosphate. Sucrose + Orthophosphate <=> D-Fructose + D-Glucose 1-phosphate (R00803, EC 2.4.1.7). Catalysed by sucrose phosphorylase: PL11_003290.
  Sucrose => Sucrose 6-phosphate. Sucrose + Protein N(pi)-phospho-L-histidine <=> Sucrose 6-phosphate + Protein histidine (R00811, EC 2.7.1.211). Catalysed by sucrose PTS system EIIBCA or EIIBC component: PL11_002180.
  Isomaltose => D-Glucose. Isomaltose + H2O <=> alpha-D-Glucose + D-Glucose (R01718, EC 3.2.1.10). Catalysed by oligo-1,6-glucosidase: PL11_003110.
  beta-D-Glucoside => D-Glucose. beta-D-Glucoside + H2O <=> D-Glucose + ROH (R03527, EC 3.2.1.21). Catalysed by beta-glucosidase: PL11_003215.

The pathway described above: Starch and sucrose metabolism - Lentilactobacillus curieae
KEGG pathway lcu00500
Class: Metabolism > Carbohydrate metabolism
